Nucleotide Salvage Pathway in Alicycliphilus denitrificans K601
Subsystem of EMBL GEMs Alicycliphilus denitrificans K601, a genome-scale metabolic model of Alicycliphilus denitrificans K601. It holds 81 reactions and 60 genes.
The model file names no subsystems; reactions are grouped by the subsystem or pathway that their identifiers have in BiGG, VMH, KEGG or MetaCyc, so a group may be only a fragment of its pathway.

1. Adenylate kinase (ADK1), EC 2.7.4.3
   AMP + ATP <=> 2 ADP  (cytosol)
   Genes: WP_013519451.1

2. Adentylate kinase (GTP) (ADK3), EC 2.7.4.4
   AMP + GTP <=> ADP + GDP  (cytosol)
   Genes: WP_013519451.1

3. Adenylate cyclase (ADNCYC), EC 4.6.1.1
   ATP => CAMP + Diphosphate  (cytosol)
   Genes: WP_013519423.1 or WP_013723250.1

4. 3',5'-cyclic-nucleotide phosphodiesterase (PDE1), EC 3.1.4.53
   CAMP + H2O => AMP + H+  (cytosol)
   Genes: WP_013518051.1 or WP_013723206.1 or WP_013723249.1

5. AMP nucleosidase (AMPN), EC 3.2.2.4
   AMP + H2O => Adenine + Alpha-D-Ribose 5-phosphate  (cytosol)
   Genes: WP_013517464.1

6. Adenine phosphoribosyltransferase (ADPT), EC 2.4.2.8
   Adenine + 5-Phospho-alpha-D-ribose 1-diphosphate => AMP + Diphosphate  (cytosol)
   Genes: WP_013723303.1

7. Ap4A synthetase (AP4AS), EC 2.7.7
   2 ATP + H+ => P1,P4-Bis(5'-adenosyl) tetraphosphate + Diphosphate  (cytosol)
   Genes: WP_013519964.1

8. Ap4A hydrolase (AP4AH), EC 3.6.1.41
   P1,P4-Bis(5'-adenosyl) tetraphosphate + H2O => 2 ADP + 2 H+  (cytosol)
   Genes: WP_013519880.1

9. ATP amine hydrolysis (spontaneous) (ATPHs), EC 3.5.4.18
   ATP + H+ + H2O => ITP + Ammonium  (cytosol)
   Genes: none (spontaneous)

10. Adentylate kinase (ITP) (ADK4)
   AMP + ITP <=> ADP + IDP  (cytosol)
   Genes: WP_013519451.1

11. Nucleoside-triphosphatase (ITP) (NTP10), EC 3.6.1.5
   H2O + ITP => H+ + IDP + Phosphate  (cytosol)
   Genes: WP_013518091.1

12. Nucleoside triphosphate pyrophosphorylase (itp) (NTPP9), EC 3.6.1.8
   H2O + ITP => H+ + IMP + Diphosphate  (cytosol)
   Genes: WP_013722973.1

13. 5'-nucleotidase (IMP) (NTD11), EC 3.1.3.5
   H2O + IMP => Inosine + Phosphate  (cytosol)
   Genes: WP_013519856.1 or WP_013721201.1

14. Insosine kinase (INSK), EC 2.7.1.73
   ATP + Inosine => ADP + H+ + IMP  (cytosol)

15. Cytosine deaminase (CSND), EC 3.5.4.1
   Cytosine + H+ + H2O => Ammonium + Uracil  (cytosol)
   Genes: WP_013722419.1

16. Deoxyuridine phosphorylase (DURIPP), EC 2.4.2.4
   Deoxyuridine + Phosphate <=> 2-Deoxy-D-ribose 1-phosphate + Uracil  (cytosol)
   Genes: WP_013722687.1

17. Purine-nucleoside phosphorylase (Deoxyinosine) (PUNP6), EC 2.4.2.4
   Deoxyinosine + Phosphate <=> 2-Deoxy-D-ribose 1-phosphate + Hypoxanthine  (cytosol)

18. Thymidine phosphorylase (TMDPP), EC 2.4.2.4
   Phosphate + Thymidine <=> 2-Deoxy-D-ribose 1-phosphate + Thymine  (cytosol)
   Genes: WP_013722687.1

19. Hypoxanthine dehydrogenase (HXAND), EC 1.17.1.4
   H2O + Hypoxanthine + NAD+ => H+ + NADH + Xanthine  (cytosol)
   Genes: WP_013518817.1 or (WP_013722993.1 and WP_013722994.1)

20. Xanthine dehydrogenase (XAND), EC 1.17.1.4
   H2O + NAD+ + Xanthine => H+ + NADH + Urate  (cytosol)
   Genes: WP_013518817.1 or (WP_013722993.1 and WP_013722994.1)

21. Xanthine phosphoribosyltransferase (XPPT), EC 2.4.2.8
   5-Phospho-alpha-D-ribose 1-diphosphate + Xanthine => Diphosphate + Xanthosine 5'-phosphate  (cytosol)
   Genes: WP_013519834.1

22. 5'-nucleotidase (XMP) (NTD10), EC 3.1.3.5
   H2O + Xanthosine 5'-phosphate => Phosphate + Xanthosine  (cytosol)
   Genes: WP_013519856.1 or WP_013721201.1

23. Hypoxanthine phosphoribosyltransferase (Hypoxanthine) (HXPRT), EC 2.4.2.8
   Hypoxanthine + 5-Phospho-alpha-D-ribose 1-diphosphate => IMP + Diphosphate  (cytosol)
   Genes: WP_013519834.1

24. Uracil phosphoribosyltransferase (UPPRT), EC 2.4.2.9
   5-Phospho-alpha-D-ribose 1-diphosphate + Uracil => Diphosphate + UMP  (cytosol)
   Genes: WP_013518969.1 or WP_013520423.1 or WP_013520722.1

25. 5'-nucleotidase (UMP) (NTD2), EC 3.1.3.5
   H2O + UMP => Phosphate + Uridine  (cytosol)
   Genes: WP_013518761.1 or WP_013519856.1 or WP_013721201.1

26. Uridine kinase  ATPUridine (URIK1), EC 2.7.1.48
   ATP + Uridine => ADP + H+ + UMP  (cytosol)

27. UMP kinase (UMPK), EC 2.7.4.4
   ATP + UMP <=> ADP + UDP  (cytosol)
   Genes: WP_013518341.1

28. Deoxyadenylate kinase (DADK), EC 2.7.4.3
   ATP + DAMP <=> ADP + DADP  (cytosol)
   Genes: WP_013519451.1 or WP_013721340.1

29. Nucleoside-diphosphate kinase (ATP:dADP) (NDPK8), EC 2.7.4.6
   ATP + DADP <=> ADP + DATP  (cytosol)
   Genes: WP_013519451.1 or WP_013519850.1

30. DATP amine hydrolysis (spontaneous) (DATPHs)
   DATP + H+ + H2O => DITP + Ammonium  (cytosol)
   Genes: none (spontaneous)

31. Nucleoside triphosphate pyrophosphorylase (ditp) (NTPP10), EC 3.6.1.66
   DITP + H2O => DIMP + H+ + Diphosphate  (cytosol)
   Genes: WP_013722973.1

32. 5'-nucleotidase (dIMP) (NTD12)
   DIMP + H2O => Deoxyinosine + Phosphate  (cytosol)
   Genes: WP_013519856.1

33. Diguanylate cyclase (DGUNC)
   2 GTP => 2 Diphosphate + Cyclic diguanosine monophosphate  (cytosol)
   Genes: WP_013516946.1 or WP_013517761.1 or WP_013519319.1 or WP_013519371.1 or WP_013520499.1 or WP_013521104.1 or WP_013721285.1 or WP_013721643.1 or WP_013722030.1 or WP_013722407.1 or WP_013722817.1 or WP_013722842.1 or WP_013723156.1 or WP_049787096.1

34. GTP amine hydrolysis (spontaneous) (GTPHs)
   GTP + H+ + H2O => Ammonium + XTP  (cytosol)
   Genes: none (spontaneous)

35. Nucleoside triphosphate pyrophosphorylase (xtp) (NTPP11), EC 3.6.1.66
   H2O + XTP => H+ + Diphosphate + Xanthosine 5'-phosphate  (cytosol)
   Genes: WP_013722973.1

36. Guanylate cyclase (GUACYC), EC 4.6.1.2
   GTP => 3',5'-Cyclic GMP + Diphosphate  (cytosol)
   Genes: WP_013723250.1

37. 3',5'-cyclic-nucleotide phosphodiesterase (PDE4), EC 3.1.4.35
   3',5'-Cyclic GMP + H2O => GMP + H+  (cytosol)
   Genes: WP_013518051.1 or WP_013723206.1

38. Guanylate kinase (GMP:ATP) (GK1), EC 2.7.4.8
   ATP + GMP <=> ADP + GDP  (cytosol)
   Genes: WP_013517923.1

39. 5'-nucleotidase (GMP) (NTD9), EC 3.1.3.5
   GMP + H2O => Guanosine + Phosphate  (cytosol)
   Genes: WP_013519856.1

40. Guanine deaminase (GUAD), EC 3.5.4.3
   Guanine + H+ + H2O => Ammonium + Xanthine  (cytosol)
   Genes: WP_013722570.1 or WP_013722990.1

41. Guanine phosphoribosyltransferase (GUAPRT), EC 2.4.2.8
   Guanine + 5-Phospho-alpha-D-ribose 1-diphosphate => GMP + Diphosphate  (cytosol)
   Genes: WP_013519834.1

42. Linear diguanylate phosphodiesterase (LDGUNPD)
   H2O + 5-Phosphoguanylyl(3->5)guanosine => 2 GMP + H+  (cytosol)

43. Nucleoside-diphosphate kinase (ATP:GDP) (NDPK1), EC 2.7.4.6
   ATP + GDP <=> ADP + GTP  (cytosol)
   Genes: WP_013519451.1 or WP_013519850.1

44. Nucleoside-diphosphate kinase (ATP:UDP) (NDPK2), EC 2.7.4.6
   ATP + UDP <=> ADP + UTP  (cytosol)
   Genes: WP_013519451.1 or WP_013519850.1

45. Ribonucleoside triphosphate reductase  UTP (RNTR4), EC 1.17.4.2
   Reduced thioredoxin + UTP => DUTP + H2O + Oxidized thioredoxin  (cytosol)
   Genes: WP_013721166.1

46. DUTP diphosphatase (DUTPDP), EC 3.6.1.23
   DUTP + H2O => DUMP + H+ + Diphosphate  (cytosol)
   Genes: WP_013517982.1

47. 5'-nucleotidase (dUMP) (NTD1), EC 3.1.3.89
   DUMP + H2O => Deoxyuridine + Phosphate  (cytosol)
   Genes: WP_013518761.1 or WP_013519856.1 or WP_013721201.1

48. Thymidylate synthase (TMDS), EC 2.1.1.45
   DUMP + 5,10-Methylenetetrahydrofolate => 7,8-Dihydrofolate + DTMP  (cytosol)
   Genes: WP_013516970.1 or WP_013519809.1

49. DTMP kinase (DTMPK), EC 2.7.4.9
   ATP + DTMP <=> ADP + DTDP  (cytosol)
   Genes: WP_013722569.1

50. Nucleoside-diphosphate kinase (ATP:dTDP) (NDPK4), EC 2.7.4.6
   ATP + DTDP <=> ADP + DTTP  (cytosol)
   Genes: WP_013519451.1 or WP_013519850.1

51. Uridylate kinase (dUMP) (URIDK2r), EC 2.7.4.9
   ATP + DUMP <=> ADP + DUDP  (cytosol)
   Genes: WP_013518341.1

52. Nucleoside-diphosphate kinase (ATP:dUDP) (NDPK6), EC 2.7.4.6
   ATP + DUDP <=> ADP + DUTP  (cytosol)
   Genes: WP_013519451.1 or WP_013519850.1

53. Ribonucleoside-triphosphate reductase (UTP) (flavodoxin) (RNTR4c)
   UTP + Flavodoxin (reduced) - obsolete => DUTP + H2O + Flavodoxin (oxidized) - obsolete  (cytosol)

54. Nicotinate-nucleotide adenylyltransferase (NNATr), EC 2.7.7.18
   ATP + H+ + Nicotinate D-ribonucleotide <=> Deamino-NAD+ + Diphosphate  (cytosol)
   Genes: WP_013721451.1

55. 5'-nucleotidase (dCMP) (NTD3), EC 3.1.3.89
   DCMP + H2O => Deoxycytidine + Phosphate  (cytosol)
   Genes: WP_013519856.1 or WP_013721201.1

56. 5'-nucleotidase (CMP) (NTD4), EC 3.1.3.91
   CMP + H2O => Cytidine + Phosphate  (cytosol)
   Genes: WP_013519856.1 or WP_013721201.1

57. ATP:cytidine 5'-phosphotransferase (CYTDK1), EC 2.7.1.48
   ATP + Cytidine => ADP + CMP + H+  (cytosol)

58. 5'-nucleotidase (dAMP) (NTD6), EC 3.1.3.89
   DAMP + H2O => Deoxyadenosine + Phosphate  (cytosol)
   Genes: WP_013519856.1 or WP_013721201.1

59. Deoxyadenosine deaminase (DADA), EC 3.5.4.4
   Deoxyadenosine + H+ + H2O => Deoxyinosine + Ammonium  (cytosol)
   Genes: WP_013722780.1

60. 5'-nucleotidase (AMP) (NTD7), EC 3.1.3.5
   AMP + H2O => Adenosine + Phosphate  (cytosol)
   Genes: WP_013519856.1 or WP_013721201.1

61. Adenosine deaminase (ADA), EC 3.5.4.4
   Adenosine + H+ + H2O => Inosine + Ammonium  (cytosol)
   Genes: WP_013722780.1

62. Adenosine kinase (ADNK1), EC 2.7.1.74
   Adenosine + ATP => ADP + AMP + H+  (cytosol)
   Genes: WP_013519451.1 or WP_013722917.1

63. Nucleoside-triphosphatase (GTP) (NTP3), EC 3.6.5.6
   GTP + H2O => GDP + H+ + Phosphate  (cytosol)
   Genes: WP_013518091.1

64. Nucleoside triphosphate pyrophosphorylase (gtp) (NTPP2), EC 3.6.1.8
   GTP + H2O => GMP + H+ + Diphosphate  (cytosol)
   Genes: WP_013517803.1

65. Ribonucleoside-diphosphate reductase (ADP) (RNDR1), EC 1.17.4.1
   ADP + Reduced thioredoxin => DADP + H2O + Oxidized thioredoxin  (cytosol)
   Genes: WP_013518597.1 or WP_013519303.1 or WP_013721287.1 or (WP_013520458.1 and WP_013520459.1)

66. Ribonucleoside-diphosphate reductase (GDP) (RNDR2), EC 1.17.4.1
   GDP + Reduced thioredoxin => DGDP + H2O + Oxidized thioredoxin  (cytosol)
   Genes: WP_013518597.1 or WP_013519303.1 or WP_013721287.1 or (WP_013520458.1 and WP_013520459.1)

67. Deoxyguanylate kinase (dGMP:ATP) (DGK1), EC 2.7.4.8
   ATP + DGMP <=> ADP + DGDP  (cytosol)
   Genes: WP_013517923.1

68. Nucleoside-diphosphate kinase (ATP:dGDP) (NDPK5), EC 2.7.4.6
   ATP + DGDP <=> ADP + DGTP  (cytosol)
   Genes: WP_013519451.1 or WP_013519850.1

69. Nucleoside triphosphate pyrophosphorylase (dgtp) (NTPP1), EC 3.6.1.19
   DGTP + H2O => DGMP + H+ + Diphosphate  (cytosol)
   Genes: WP_013517803.1

70. 5'-nucleotidase (dGMP) (NTD8), EC 3.1.3.89
   DGMP + H2O => Deoxyguanosine + Phosphate  (cytosol)
   Genes: WP_013519856.1 or WP_013721201.1

71. Nucleoside triphosphate tripolyhydrolase (NTPTP1), EC 3.1.5.1
   DGTP + H2O => Deoxyguanosine + Inorganic triphosphate  (cytosol)
   Genes: WP_013721458.1

72. Ribonucleoside-diphosphate reductase (UDP) (RNDR4), EC 1.17.4.1
   Reduced thioredoxin + UDP => DUDP + H2O + Oxidized thioredoxin  (cytosol)
   Genes: WP_013518597.1 or WP_013519303.1 or WP_013721287.1 or (WP_013520458.1 and WP_013520459.1)

73. Ribonucleoside triphosphate reductase  ATP (RNTR1), EC 1.17.4.2
   ATP + Reduced thioredoxin => DATP + H2O + Oxidized thioredoxin  (cytosol)
   Genes: WP_013721166.1

74. Ribonucleoside triphosphate reductase  GTP (RNTR2), EC 1.17.4.2
   GTP + Reduced thioredoxin => DGTP + H2O + Oxidized thioredoxin  (cytosol)
   Genes: WP_013721166.1

75. Thymidine kinase (ATP:thymidine) (TMDK1), EC 2.7.1.21
   ATP + Thymidine => ADP + DTMP + H+  (cytosol)

76. DCTP deaminase (DCTPD), EC 3.5.4.13
   DCTP + H+ + H2O => DUTP + Ammonium  (cytosol)
   Genes: WP_013519893.1

77. Nucleoside-diphosphate kinase (ATP:CDP) (NDPK3), EC 2.7.4.6
   ATP + CDP <=> ADP + CTP  (cytosol)
   Genes: WP_013519451.1 or WP_013519850.1

78. Nucleoside-triphosphatase (CTP) (NTP5), EC 3.6.1.5
   CTP + H2O => CDP + H+ + Phosphate  (cytosol)
   Genes: WP_013518091.1

79. Ribonucleoside-diphosphate reductase (CDP) (RNDR3), EC 1.17.4.1
   CDP + Reduced thioredoxin => DCDP + H2O + Oxidized thioredoxin  (cytosol)
   Genes: WP_013518597.1 or WP_013519303.1 or WP_013721287.1 or (WP_013520458.1 and WP_013520459.1)

80. Nucleoside-diphosphate kinase (ATP:dCDP) (NDPK7), EC 2.7.4.6
   ATP + DCDP <=> ADP + DCTP  (cytosol)
   Genes: WP_013519451.1 or WP_013519850.1

81. Ribonucleoside triphosphate reductase  CTP (RNTR3), EC 1.17.4.2
   CTP + Reduced thioredoxin => DCTP + H2O + Oxidized thioredoxin  (cytosol)
   Genes: WP_013721166.1